A KEGG organism pathway
Organism: Takifugu rubripes (torafugu) (Eukaryotes > Animals > Fishes > other Teleostei)
Projected from a reference pathway through KEGG orthologs, so not all of it need apply to this organism.

[Reaction sequence 1]
Step 1: GTP => Formamidopyrimidine nucleoside triphosphate. GTP + H2O <=> Formamidopyrimidine nucleoside triphosphate (R00428, EC 3.5.4.16). Catalysed by GTP cyclohydrolase IA: gch1 (101064643), gch2 (101075416), 101079925.
Step 2: Formamidopyrimidine nucleoside triphosphate => 2,5-Diaminopyrimidine nucleoside triphosphate. Formamidopyrimidine nucleoside triphosphate + H2O <=> 2,5-Diaminopyrimidine nucleoside triphosphate + Formate (R05046, EC 3.5.4.16). Catalysed by GTP cyclohydrolase IA: gch1, gch2, 101079925.
Step 3: 2,5-Diaminopyrimidine nucleoside triphosphate <=> 2,5-Diamino-6-(5'-triphosphoryl-3',4'-trihydroxy-2'-oxopentyl)-amino-4-oxopyrimidine (R05048, EC 3.5.4.16). Catalysed by GTP cyclohydrolase IA: gch1, gch2, 101079925.
Step 4: 2,5-Diamino-6-(5'-triphosphoryl-3',4'-trihydroxy-2'-oxopentyl)-amino-4-oxopyrimidine => 7,8-Dihydroneopterin 3'-triphosphate. 7,8-Dihydroneopterin 3'-triphosphate + H2O <=> 2,5-Diamino-6-(5'-triphosphoryl-3',4'-trihydroxy-2'-oxopentyl)-amino-4-oxopyrimidine (R04639, EC 3.5.4.16). Catalysed by GTP cyclohydrolase IA: gch1, gch2, 101079925.
Step 5: 7,8-Dihydroneopterin 3'-triphosphate => 6-Pyruvoyltetrahydropterin. 7,8-Dihydroneopterin 3'-triphosphate <=> 6-Pyruvoyltetrahydropterin + Triphosphate (R04286, EC 4.2.3.12). Catalysed by 6-pyruvoyltetrahydropterin/6-carboxytetrahydropterin synthase: pts (101072828).
Step 6: 6-Pyruvoyltetrahydropterin => Tetrahydrobiopterin. Tetrahydrobiopterin + 2 NADP+ <=> 6-Pyruvoyltetrahydropterin + 2 NADPH + 2 H+ (R08208, EC 1.1.1.153). Catalysed by sepiapterin reductase: 101065970, sprb (101069173).

[Reaction sequence 2]
Step 1: GTP => (8S)-3',8-Cyclo-7,8-dihydroguanosine 5'-triphosphate. GTP + S-Adenosyl-L-methionine + Reduced acceptor <=> (8S)-3',8-Cyclo-7,8-dihydroguanosine 5'-triphosphate + 5'-Deoxyadenosine + L-Methionine + Acceptor (R09394, EC 4.1.99.22). Catalysed by GTP 3',8-cyclase / cyclic pyranopterin monophosphate synthase: mocs1 (101066636).
Step 2: (8S)-3',8-Cyclo-7,8-dihydroguanosine 5'-triphosphate => Precursor Z. (8S)-3',8-Cyclo-7,8-dihydroguanosine 5'-triphosphate + H2O <=> Precursor Z + Diphosphate (R11372, EC 4.6.1.17). Catalysed by GTP 3',8-cyclase / cyclic pyranopterin monophosphate synthase: mocs1.
Step 3: Precursor Z => Molybdopterin. Precursor Z + 2 Thiocarboxy-[sulfur-carrier protein] <=> Molybdopterin + 2 Sulfur-carrier protein (R09395, EC 2.8.1.12). Catalysed by molybdopterin synthase catalytic subunit: 101077173.
Step 4: Molybdopterin => Adenylated molybdopterin. ATP + Molybdopterin <=> Diphosphate + Adenylated molybdopterin (R09726, EC 2.7.7.75). Catalysed by gephyrin: 101062745, gphnb (101076138).
Step 5: Adenylated molybdopterin => Molybdoenzyme molybdenum cofactor. Adenylated molybdopterin + Molybdate <=> Molybdoenzyme molybdenum cofactor + AMP + H2O (R09735, EC 2.10.1.1). Catalysed by gephyrin: 101062745, gphnb.

[Reaction sequence 3 (genes listed for only part of it)]
Step 1: GTP => Formamidopyrimidine nucleoside triphosphate. Reaction R00428 (gch1, gch2, 101079925), as in step 1 of reaction sequence 1.
Step 2: Formamidopyrimidine nucleoside triphosphate => 2,5-Diaminopyrimidine nucleoside triphosphate. Reaction R05046 (gch1, gch2, 101079925), as in step 2 of reaction sequence 1.
Step 3: 2,5-Diaminopyrimidine nucleoside triphosphate => 2,5-Diamino-6-(5'-triphosphoryl-3',4'-trihydroxy-2'-oxopentyl)-amino-4-oxopyrimidine. Reaction R05048 (gch1, gch2, 101079925), as in step 3 of reaction sequence 1.
Step 4: 2,5-Diamino-6-(5'-triphosphoryl-3',4'-trihydroxy-2'-oxopentyl)-amino-4-oxopyrimidine => 7,8-Dihydroneopterin 3'-triphosphate. Reaction R04639 (gch1, gch2, 101079925), as in step 4 of reaction sequence 1.
Step 5: 7,8-Dihydroneopterin 3'-triphosphate => Dihydroneopterin phosphate. Reaction R04638. No gene is listed for this step.
Step 6: Dihydroneopterin phosphate => 7,8-Dihydroneopterin. Reaction R04621. No gene is listed for this step.
- Alternative to steps 5-6: 7,8-Dihydroneopterin 3'-triphosphate => 7,8-Dihydroneopterin. 7,8-Dihydroneopterin 3'-triphosphate + 3 H2O <=> 7,8-Dihydroneopterin + 3 Orthophosphate (R04620, EC 3.1.3.1). Catalysed by alkaline phosphatase: 101061215, alpi.1 (101065157), alp3 (115251429), alpl (445994).
Step 7: 7,8-Dihydroneopterin => 6-(Hydroxymethyl)-7,8-dihydropterin. Reaction R03504. No gene is listed for this step.
Step 8: 6-(Hydroxymethyl)-7,8-dihydropterin => 6-Hydroxymethyl-7,8-dihydropterin diphosphate. Reaction R03503. No gene is listed for this step.
Step 9: From the product of step 7: 6-(Hydroxymethyl)-7,8-dihydropterin => Dihydropteroate. Reaction R03066. No gene is listed for this step.
Step 10: From the product of step 8: 6-Hydroxymethyl-7,8-dihydropterin diphosphate => Dihydropteroate. Reaction R03067. No gene is listed for this step.
Step 11: Dihydropteroate => Dihydrofolate. ATP + Dihydropteroate + L-Glutamate <=> ADP + Orthophosphate + Dihydrofolate (R02237, EC 6.3.2.17). Catalysed by folylpolyglutamate synthase: fpgs (101062171).
Step 12: Dihydrofolate <=> Tetrahydrofolate. Tetrahydrofolate + NAD+ <=> Dihydrofolate + NADH + H+ (R00936, EC 1.5.1.3). Catalysed by dihydrofolate reductase: 101062022, 101069927, 115247558. Alternatively: Tetrahydrofolate + NADP+ <=> Dihydrofolate + NADPH + H+ (R00939, EC 1.5.1.3). Catalysed by dihydrofolate reductase: 101062022, 101069927, 115247558.

[Further reactions]
- 7,8-Dihydroneopterin 3'-triphosphate => 6-Carboxy-5,6,7,8-tetrahydropterin. 7,8-Dihydroneopterin 3'-triphosphate + H2O <=> 6-Carboxy-5,6,7,8-tetrahydropterin + Acetaldehyde + Triphosphate (R09959, EC 4.1.2.50). Catalysed by 6-pyruvoyltetrahydropterin/6-carboxytetrahydropterin synthase: pts.
- Dihydrofolate <=> Folate. Dihydrofolate + NAD+ <=> Folate + NADH + H+ (R02235, EC 1.5.1.3). Catalysed by dihydrofolate reductase: 101062022, 101069927, 115247558.
- Folate => Tetrahydrofolate. Tetrahydrofolate + 2 NAD+ <=> Folate + 2 NADH + 2 H+ (R00937, EC 1.5.1.3). Catalysed by dihydrofolate reductase: 101062022, 101069927, 115247558.
- Tetrahydrofolate <=> THF-L-glutamate. ATP + Tetrahydrofolate + L-Glutamate <=> ADP + Orthophosphate + THF-L-glutamate (R00942, EC 6.3.2.17). Catalysed by folylpolyglutamate synthase: fpgs.
- Folate => Tetrahydrofolate. Tetrahydrofolate + 2 NADP+ <=> Folate + 2 NADPH + 2 H+ (R00940, EC 1.5.1.3). Catalysed by dihydrofolate reductase: 101062022, 101069927, 115247558.
- Dihydrofolate <=> Folate. Dihydrofolate + NADP+ <=> Folate + NADPH + H+ (R02236, EC 1.5.1.3). Catalysed by dihydrofolate reductase: 101062022, 101069927, 115247558.
- 6-Pyruvoyltetrahydropterin => 6-Lactoyl-5,6,7,8-tetrahydropterin. 6-Lactoyl-5,6,7,8-tetrahydropterin + NADP+ <=> 6-Pyruvoyltetrahydropterin + NADPH + H+ (R04285, EC 1.1.1.184, 1.1.1.21). Catalysed by aldehyde reductase: 101070998; carbonyl reductase 1: cbr1 (101070504).
- 6-Lactoyl-5,6,7,8-tetrahydropterin => Tetrahydrobiopterin. Tetrahydrobiopterin + NADP+ <=> 6-Lactoyl-5,6,7,8-tetrahydropterin + NADPH + H+ (R01813, EC 1.1.1.153). Catalysed by sepiapterin reductase: 101065970, sprb.
- Tetrahydrobiopterin => 4a-Hydroxytetrahydrobiopterin. L-Phenylalanine + Tetrahydrobiopterin + Oxygen <=> L-Tyrosine + 4a-Hydroxytetrahydrobiopterin (R07211, EC 1.14.16.1). Catalysed by phenylalanine-4-hydroxylase: pah (446049).
- 4a-Hydroxytetrahydrobiopterin => Dihydrobiopterin. 4a-Hydroxytetrahydrobiopterin <=> Dihydrobiopterin + H2O (R04734, EC 4.2.1.96). Catalysed by 4a-hydroxytetrahydrobiopterin dehydratase: pcbd1 (101069960), pcbd2 (101078328).
- Dihydrobiopterin <=> Tetrahydrobiopterin. Dihydrobiopterin + NADH + H+ <=> Tetrahydrobiopterin + NAD+ (R01793, EC 1.5.1.34). Catalysed by dihydropteridine reductase: qdpra (101069075).
- Tetrahydrobiopterin => 4a-Hydroxytetrahydrobiopterin. L-Tyrosine + Tetrahydrobiopterin + Oxygen <=> 3,4-Dihydroxy-L-phenylalanine + 4a-Hydroxytetrahydrobiopterin (R07212, EC 1.14.16.2). Catalysed by tyrosine 3-monooxygenase: th (101078018), th2 (446095).
- Tetrahydrobiopterin => 4a-Hydroxytetrahydrobiopterin. L-Tryptophan + Tetrahydrobiopterin + Oxygen <=> 5-Hydroxy-L-tryptophan + 4a-Hydroxytetrahydrobiopterin (R07213, EC 1.14.16.4). Catalysed by tryptophan 5-monooxygenase: tph1a (446047), tph2 (446048).
- Dihydrobiopterin <=> Tetrahydrobiopterin. Dihydrobiopterin + NADPH + H+ <=> Tetrahydrobiopterin + NADP+ (R01794, EC 1.5.1.34). Catalysed by dihydropteridine reductase: qdpra.
- 7,8-Dihydrobiopterin => Tetrahydrobiopterin. Tetrahydrobiopterin + NADP+ <=> 7,8-Dihydrobiopterin + NADPH + H+ (R11765, EC 1.5.1.3). Catalysed by dihydrofolate reductase: 101062022, 101069927, 115247558.
- Sepiapterin => 7,8-Dihydrobiopterin. 7,8-Dihydrobiopterin + NADP+ <=> Sepiapterin + NADPH + H+ (R02975, EC 1.1.1.153, 1.1.1.184). Catalysed by sepiapterin reductase: 101065970, sprb; carbonyl reductase 1: cbr1.
- 6-Pyruvoyltetrahydropterin => 6-(1'-Hydroxy-2'-oxopropyl)-tetrahydropterin. 6-(1'-Hydroxy-2'-oxopropyl)-tetrahydropterin + NADP+ <=> 6-Pyruvoyltetrahydropterin + NADPH + H+ (R11763, EC 1.1.1.153). Catalysed by sepiapterin reductase: 101065970, sprb.
- 6-(1'-Hydroxy-2'-oxopropyl)-tetrahydropterin => Tetrahydrobiopterin. Tetrahydrobiopterin + NADP+ <=> 6-(1'-Hydroxy-2'-oxopropyl)-tetrahydropterin + NADPH + H+ (R11764, EC 1.1.1.21). Catalysed by aldehyde reductase: 101070998.
- Molybdoenzyme molybdenum cofactor => Thio-molybdenum cofactor. Molybdoenzyme molybdenum cofactor + L-Cysteine + Reduced acceptor + H+ <=> Thio-molybdenum cofactor + L-Alanine + H2O + Acceptor (R11583, EC 2.8.1.9). Catalysed by molybdenum cofactor sulfurtransferase: mocos (101076796).
- THF-polyglutamate <=> THF-polyglutamate. ATP + THF-polyglutamate(n) + L-Glutamate <=> ADP + Orthophosphate + THF-polyglutamate(n+1) (R04241, EC 6.3.2.17). Catalysed by folylpolyglutamate synthase: fpgs.
- THF-polyglutamate => Tetrahydrofolate. THF-polyglutamate + (n-1) H2O <=> Tetrahydrofolate + (n-1) L-Glutamate (R04242, EC 3.4.19.9). Catalysed by gamma-glutamyl hydrolase: ggh (101066803), gghl (101071237).

Name of this pathway: Folate biosynthesis - Takifugu rubripes (torafugu)
KEGG pathway tru00790
Class: Metabolism > Metabolism of cofactors and vitamins

[Modules complete in this genome]
- Tetrahydrobiopterin biosynthesis, GTP => BH4 (M00842)
- Molybdenum cofactor biosynthesis, GTP => molybdenum cofactor (M00880)
